Organism: Capsicum annuum
Source: MapMan bin assignment (PLAZA 5.0)

Genes assigned to this bin (3):
- CAN.G160.30
- CAN.G551.48
- CAN.G160.34

MapMan bin: Protein biosynthesis > translation initiation > mRNA loading > eIF-iso4F unwinding complex > component eIF-iso4G
Identifier: 17.4.2.4.2
Parent bin: Protein biosynthesis > translation initiation > mRNA loading > eIF-iso4F unwinding complex
